Pyruvate metabolism - Patiriisocius sp. Uisw_047
KEGG pathway patu00620
Organism: Patiriisocius sp. Uisw_047 (Prokaryotes > Bacteria > Bacteroidota > Patiriisocius)
Projected from a reference pathway through KEGG orthologs, so not all of it need apply to this organism.
Only part of this genome's gene assignments is listed here.
Class: Metabolism > Carbohydrate metabolism

Reactions
- Enzyme N6-(dihydrolipoyl)lysine <=> Enzyme N6-(lipoyl)lysine. Enzyme N6-(dihydrolipoyl)lysine + NAD+ <=> Enzyme N6-(lipoyl)lysine + NADH + H+ (R07618, EC 1.8.1.4). Catalysed by dihydrolipoyl dehydrogenase: lpdA (ABXT71_09240), lpdA (ABXT71_09920).
- Phosphoenolpyruvate => Pyruvate. ATP + Pyruvate <=> ADP + Phosphoenolpyruvate (R00200, EC 2.7.1.40). Catalysed by pyruvate kinase: pyk (ABXT71_04440).
- Acetate <=> Acetyl adenylate. ATP + Acetate <=> Diphosphate + Acetyl adenylate (R00316, EC 6.2.1.1). Catalysed by acetyl-CoA synthetase: acs (ABXT71_03100).
- Acetyl adenylate <=> Acetyl-CoA. Acetyl adenylate + CoA <=> AMP + Acetyl-CoA (R00236, EC 6.2.1.1). Catalysed by acetyl-CoA synthetase: acs.
- Acetyl-CoA => Malonyl-CoA. ATP + Acetyl-CoA + HCO3- <=> ADP + Orthophosphate + Malonyl-CoA (R00742, EC 6.4.1.2). Catalysed by acetyl-CoA carboxylase, biotin carboxylase subunit: accC (ABXT71_03950).
- Phosphoenolpyruvate => Pyruvate. Nucleoside triphosphate + Pyruvate <=> NDP + Phosphoenolpyruvate (R02320, EC 2.7.1.40). Catalysed by pyruvate kinase: pyk.
- (S)-Malate <=> Fumarate. (S)-Malate <=> Fumarate + H2O (R01082, EC 4.2.1.2). Catalysed by fumarate hydratase, class II: fumC (ABXT71_09065).
